Vang01g19300 targets
Vigna angularis, PlantRegMap

Method: promoter motif matches that lie in conserved elements or pass the FunTFBS conservation filter

Targets with a functional binding site (FunTFBS) (25):
Vang0032ss00630 Vang0039ss00500 Vang0039ss01530 Vang0057ss00580 Vang0069ss01440 Vang0103s00390 Vang0145s00680 Vang02g00250 Vang02g02300 Vang02g07380 Vang03g01760 Vang03g04650 Vang04g04900 Vang04g05610 Vang04g15860 Vang04g16850 Vang0510s00030 Vang06g00470 Vang09g07790 Vang10g01850 Vang11g02230 Vang11g10960 Vang11g12840 Vang11g16300 Vang11g16510

Targets with a motif in a conserved element (105):
Vang0002ss00380, Vang0002ss01120, Vang0002ss01180, Vang0002ss01870, Vang0005s01770, Vang0013ss00330, Vang0013ss00980, Vang0021ss02600, Vang0022ss02490, Vang0033ss01480, Vang0051s00050, Vang0052ss00380, Vang0057ss00010, Vang0069ss00210, Vang0071ss00420, Vang0109s00500, Vang0110s00500, Vang0114s00550, Vang0137s00250, Vang0164s00240, Vang0164s00430, Vang0176s00130, Vang0182s00340, Vang0182s00590, Vang01g00950,
Vang01g02500, Vang01g05100, Vang01g05200, Vang01g08100, Vang01g10440, Vang01g14410, Vang01g17220, Vang01g19290, Vang0200s00380, Vang0256s00150, Vang0268s00320, Vang0273s00070, Vang0279s00180, Vang02g01170, Vang02g01430, Vang02g01720, Vang02g08680, Vang02g14180, Vang0318s00170, Vang0337s00190, Vang0364s00180, Vang03g03900, Vang03g06890, Vang03g07010, Vang03g09910,
Vang03g11660, Vang03g18160, Vang0447s00100, Vang0453s00050, Vang04g04090, Vang04g06330, Vang04g07360, Vang04g08710, Vang04g13270, Vang04g15190, Vang0505s00010, Vang05g02020, Vang05g04130, Vang05g04250, Vang05g05430, Vang05g06260, Vang05g09000, Vang05g09190, Vang05g09480, Vang05g09800, Vang0642s00070, Vang06g01720, Vang06g02600, Vang06g04820, Vang06g09390,
Vang06g12140, Vang06g12150, Vang06g12410, Vang06g14740, Vang06g15240, Vang06g18820, Vang06g22440, Vang06g24520, Vang06g24820, Vang06g25220, Vang0789s00020, Vang07g03370, Vang07g04310, Vang07g06100, Vang0850s00010, Vang08g00050, Vang08g01100, Vang08g06980, Vang09g00680, Vang09g00960, Vang09g02160, Vang10g05210, Vang10g06010, Vang11g04250, Vang11g07150,
Vang11g10980, Vang11g12080, Vang11g14970, Vang11g14990, Vang11g17480
